MapMan bin: RNA biosynthesis > organelle machinery > RNA polymerase activities > plastid-encoded RNA polymerase (PEP) complex > essential co-factor components > component PAP5/TAC12
Species: Arabidopsis thaliana
Database: MapMan bin assignment (MapMan store resource 532)
Identifier: 15.6.1.2.2.5
Parent bin: RNA biosynthesis > organelle machinery > RNA polymerase activities > plastid-encoded RNA polymerase (PEP) complex > essential co-factor components

Genes assigned to this bin (1):
- PTAC12 (plastid transcriptionally active 12)
